Organism: Setaria italica
Source: MapMan bin assignment (PLAZA 5.0)

Platform subcomplex (3):
Seita.1G344400, Seita.3G277000, Seita.3G397900

Arc lamp subcomplex (4):
Seita.1G258700, Seita.4G213000, Seita.9G476300, Seita.3G037500

Catalytic core subcomplex (4):
Seita.7G143300, Seita.9G432900, Seita.4G048700, Seita.3G133800

MapMan bin: Cell cycle organisation > mitosis and meiosis > metaphase to anaphase transition > Anaphase-Promoting Complex/Cyclosome (APC/C)-dependent ubiquitination > APC/C E3 ubiquitin protein ligase complex
Identifier: 13.3.3.1.1
Parent bin: Cell cycle organisation > mitosis and meiosis > metaphase to anaphase transition > Anaphase-Promoting Complex/Cyclosome (APC/C)-dependent ubiquitination
Child terms with annotated genes: Cell cycle organisation > mitosis and meiosis > metaphase to anaphase transition > Anaphase-Promoting Complex/Cyclosome (APC/C)-dependent ubiquitination > APC/C E3 ubiquitin protein ligase complex > platform subcomplex (3); Cell cycle organisation > mitosis and meiosis > metaphase to anaphase transition > Anaphase-Promoting Complex/Cyclosome (APC/C)-dependent ubiquitination > APC/C E3 ubiquitin protein ligase complex > arc lamp subcomplex (4); Cell cycle organisation > mitosis and meiosis > metaphase to anaphase transition > Anaphase-Promoting Complex/Cyclosome (APC/C)-dependent ubiquitination > APC/C E3 ubiquitin protein ligase complex > catalytic core subcomplex (4)
